Organism: Thiohalobacter thiocyanaticus. Proteins placed by automatic annotation (unreviewed entries).

Sub-pathway: L-homoserine from L-aspartate
Step 1 of 3: aspartate kinase (EC 2.7.2.4). Genes: FOKN1_2423 (A0A1Z4VTJ3), D6C00_12820 (A0A426QLT2)
  L-aspartate + ATP = 4-phospho-L-aspartate + ADP [RHEA:23776]
Step 2 of 3: aspartate-semialdehyde dehydrogenase (EC 1.2.1.11). Genes: asd (FOKN1_1550, A0A1Z4VR42), asd (D6C00_01950, A0A426QGH4)
  L-aspartate 4-semialdehyde + phosphate + NADP(+) = 4-phospho-L-aspartate + NADPH + H(+) [RHEA:24284]
Step 3 of 3: homoserine dehydrogenase (EC 1.1.1.3). Genes: FOKN1_2034 (A0A1Z4VT89), D6C00_14790 (A0A426QE61)
  L-homoserine + NAD(+) = L-aspartate 4-semialdehyde + NADH + H(+) [RHEA:15757]

Sub-pathway: O-succinyl-L-homoserine from L-homoserine
Step 1 of 1: homoserine O-succinyltransferase (EC 2.3.1.46). Genes: metAS (FOKN1_0741, A0A1Z4VNS4)
  L-homoserine + succinyl-CoA = O-succinyl-L-homoserine + CoA [RHEA:22008]

Sub-pathway: L-homocysteine from O-succinyl-L-homoserine
Step 1 of 1. Genes: metZ (FOKN1_1565, A0A1Z4VQN4), metZ (D6C00_01875, A0A426QGF6)
  O-succinyl-L-homoserine + hydrogen sulfide = L-homocysteine + succinate [RHEA:27826]

Sub-pathway: L-methionine from L-homocysteine (MetE route)
Step 1 of 1: 5-methyltetrahydropteroyltriglutamate--homocysteine S-methyltransferase (EC 2.1.1.14). Genes: metE (FOKN1_1138, A0A1Z4VPJ9)
  5-methyltetrahydropteroyltri-L-glutamate + L-homocysteine = tetrahydropteroyltri-L-glutamate + L-methionine [RHEA:21196]

Sub-pathway: L-methionine from L-homocysteine (MetH route)
Step 1 of 1: methionine synthase (EC 2.1.1.13). Genes: FOKN1_0423 (A0A1Z4VMK2)
  (6S)-5-methyl-5,6,7,8-tetrahydrofolate + L-homocysteine = (6S)-5,6,7,8-tetrahydrofolate + L-methionine [RHEA:11172]

Pathway: L-methionine biosynthesis via de novo pathway (amino-acid biosynthesis) in Thiohalobacter thiocyanaticus.
